One subsystem of Photobacterium_phosphoreum_S19_bc15_testmultiplegenomes (TheMEMOLab/SalmonMicrobialGenomeAtlas_SMGA), a genome-scale metabolic model of Photobacterium phosphoreum: 12 reactions and 16 genes.
The model file names no subsystems; reactions are grouped by the subsystem or pathway that their identifiers have in BiGG, VMH, KEGG or MetaCyc, so a group may be only a fragment of its pathway.

1. Acetyl phosphate phosphohydrolase, EC 3.6.1.7
   H2O + Acetyl phosphate → H+ + Phosphate + Acetate  (cytosol)
   Genes: Photobacterium_phosphoreum_S19_bc15__testmultiplegenomes.RAST.CDS.1591 or Photobacterium_phosphoreum_S19_bc15__testmultiplegenomes.RAST.CDS.3274

2. phosphate oxaloacetate carboxy lyase adding phosphatephosphoenolpyruvate forming, EC 4.1.1.31
   H+ + Phosphate + Oxaloacetate ⇌ H2O + CO2 + Phosphoenolpyruvate  (cytosol)
   Genes: Photobacterium_phosphoreum_S19_bc15__testmultiplegenomes.RAST.CDS.553

3. S lactaldehyde NAD plus oxidoreductase, EC 1.2.1.-, 1.2.1.21, 1.2.1.22
   H2O + Nicotinamide adenine dinucleotide + L-Lactaldehyde ⇌ 2 H+ + Nicotinamide adenine dinucleotide - reduced + L-Lactate  (cytosol)
   Genes: Photobacterium_phosphoreum_S19_bc15__testmultiplegenomes.RAST.CDS.3469

4. S Lactoylglutathione hydrolase, EC 3.1.2.6
   H2O + lgt_S → H+ + Reduced glutathione + D-Lactate  (cytosol)
   Genes: Photobacterium_phosphoreum_S19_bc15__testmultiplegenomes.RAST.CDS.962

5. S Lactoylglutathione methylglyoxal lyase isomerizing, EC 4.4.1.5
   lgt_S ⇌ Reduced glutathione + Methylglyoxal  (cytosol)
   Genes: Photobacterium_phosphoreum_S19_bc15__testmultiplegenomes.RAST.CDS.4218 or Photobacterium_phosphoreum_S19_bc15__testmultiplegenomes.RAST.CDS.1622

6. Lactaldehyde NAD plus oxidoreductase, EC 1.1.1.21, 1.1.1.78, 1.1.1.79
   Nicotinamide adenine dinucleotide + D-Lactaldehyde ⇌ H+ + Nicotinamide adenine dinucleotide - reduced + Methylglyoxal  (cytosol)
   Genes: Photobacterium_phosphoreum_S19_bc15__testmultiplegenomes.RAST.CDS.35

7. Lactate NAD plus oxidoreductase, EC 1.1.1.28
   Nicotinamide adenine dinucleotide + D-Lactate ⇌ H+ + Pyruvate + Nicotinamide adenine dinucleotide - reduced  (cytosol)
   Genes: Photobacterium_phosphoreum_S19_bc15__testmultiplegenomes.RAST.CDS.1358

8. S Lactate ferricytochrome c 2 oxidoreductase, EC 1.1.2.3
   2 H+ + Pyruvate + 2 Ferrocytochrome c-553 → 2 Ferricytochrome c-553 + L-Lactate  (cytosol)
   Genes: Photobacterium_phosphoreum_S19_bc15__testmultiplegenomes.RAST.CDS.1883

9. ATP pyruvate water phosphotransferase, EC 2.7.9.2
   ATP + H2O + Pyruvate → 3 H+ + Phosphate + AMP + Phosphoenolpyruvate  (cytosol)
   Genes: Photobacterium_phosphoreum_S19_bc15__testmultiplegenomes.RAST.CDS.2116 or Photobacterium_phosphoreum_S19_bc15__testmultiplegenomes.RAST.CDS.2083

10. Acetyl CoA formate C acetyltransferase, EC 2.3.1.54
   Pyruvate + Coenzyme A → Acetyl-CoA + Formate  (cytosol)
   Genes: Photobacterium_phosphoreum_S19_bc15__testmultiplegenomes.RAST.CDS.1067

11. acetyl CoA glyoxylate C acetyltransferase thioester hydrolysing carboxymethyl forming, EC 2.3.3.9, 4.1.3.2
   H2O + Acetyl-CoA + Glyoxylate → H+ + Coenzyme A + L-Malate  (cytosol)
   Genes: Photobacterium_phosphoreum_S19_bc15__testmultiplegenomes.RAST.CDS.2792

12. S malate NAD plus oxidoreductase decarboxylating, EC 1.1.1.38, 1.1.1.39
   Nicotinamide adenine dinucleotide + L-Malate → CO2 + Pyruvate + Nicotinamide adenine dinucleotide - reduced  (cytosol)
   Genes: Photobacterium_phosphoreum_S19_bc15__testmultiplegenomes.RAST.CDS.3580 or Photobacterium_phosphoreum_S19_bc15__testmultiplegenomes.RAST.CDS.2011

Subsystem: Pyruvate metabolism